Polyketide sugar unit biosynthesis - Candidatus Thiothrix singaporensis
KEGG pathway this00523
Organism: Candidatus Thiothrix singaporensis (Prokaryotes > Bacteria > other Gammaproteobacteria > Thiothrix)
The steps and any description are KEGG's general ones. This genome's genes are matched to them by orthology.
Class: Metabolism > Metabolism of terpenoids and polyketides

dTDP-L-Rha biosynthesis, Glc-1P => dTDP-L-Rha (module M00793, partly present):
1) D-Glucose 1-phosphate => dTDP-glucose. dTTP + D-Glucose 1-phosphate <=> Diphosphate + dTDP-glucose (R02328, EC 2.7.7.24). Catalysed by glucose-1-phosphate thymidylyltransferase: rfbA (HZT40_06900), rfbA (HZT40_09435).
2) dTDP-glucose => dTDP-4-oxo-6-deoxy-D-glucose. dTDP-glucose <=> dTDP-4-oxo-6-deoxy-D-glucose + H2O (R06513, EC 4.2.1.46). Catalysed by dTDP-glucose 4,6-dehydratase: rfbB (HZT40_09445).
3) dTDP-4-oxo-6-deoxy-D-glucose => dTDP-4-dehydro-beta-L-rhamnose. Reaction R06514. No gene is listed for this step.
4) dTDP-4-dehydro-beta-L-rhamnose => dTDP-L-rhamnose. dTDP-L-rhamnose + NADP+ <=> dTDP-4-dehydro-beta-L-rhamnose + NADPH + H+ (R02777, EC 1.1.1.133). Catalysed by dTDP-4-dehydrorhamnose reductase: rfbD (HZT40_06905), rfbD (HZT40_09440).

Compounds on the reference map, across all species:
D-Glucose 1-phosphate; dTDP-4-dehydro-beta-L-rhamnose; dTDP-glucose; dTDP-6-deoxy-beta-L-talose; dTDP-L-rhamnose; dTDP-4-amino-4,6-dideoxy-D-glucose; dTDP-D-glucuronate; dTDP-3,4-dioxo-2,6-dideoxy-D-glucose; dTDP-D-fucose; dTDP-4-dimethylamino-4,6-dideoxy-5-C-methyl-D-allose; dTDP-4-oxo-5-C-methyl-L-rhamnose; dTDP-4-amino-4,6-dideoxy-5-C-methyl-D-allose; dTDP-4-oxo-6-deoxy-D-glucose; dTDP-3-oxo-6-deoxy-D-glucose; dTDP-3-oxo-4,6-dideoxy-D-glucose; dTDP-3-amino-3,4,6-trideoxy-D-glucose; dTDP-D-desosamine; dTDP-6-deoxy-D-allose; dTDP-3-methyl-4-oxo-2,6-dideoxy-L-allose; dTDP-L-mycarose; Maltol; dTDP-L-megosamine; dTDP-L-olivose; dTDP-L-oleandrose; dTDP-4-oxo-2,6-dideoxy-D-glucose; dTDP-3-amino-3,6-dideoxy-D-glucose; dTDP-4-oxo-6-deoxy-D-allose; dTDP-4-oxo-2,6-dideoxy-L-mannose; dTDP-4-oxo-2,6-dideoxy-D-allose; dTDP-D-mycaminose; dTDP-3-amino-2,3,6-trideoxy-4-keto-D-glucose; dTDP-5-dimethyl-L-lyxose; dTDP-3-oxo-2,6-dideoxy-D-glucose; dTDP-2,6-dideoxy-D-kanosamine; dTDP-D-angolosamine; dTDP-4-oxo-2,3,6-trideoxy-D-glucose; dTDP-4-amino-2,3,4,6-tetradeoxy-D-glucose; dTDP-D-forosamine; dTDP-3-methyl-4-oxo-2,6-dideoxy-D-glucose; dTDP-3-amino-3,6-dideoxy-alpha-D-galactopyranose; dTDP-3-dimethylamino-3,6-dideoxy-alpha-D-galactopyranose; dTDP-3-dehydro-6-deoxy-alpha-D-galactopyranose; dTDP-3-acetamido-3,6-dideoxy-alpha-D-galactopyranose; dTDP-alpha-D-fucofuranose; dTDP-3-O-methyl-4-oxo-2,6-dideoxy-L-mannose; dTDP-3-N,N-dimethylamino-2,3,6-trideoxy-4-keto-D-glucose; dTDP-3-N,N-dimethylamino-4-oxo-2,3,6-trideoxy-L-allose; dTDP-4-hydroxyamino-4,6-dideoxy-alpha-D-glucose; dTDP-4-deoxy-4-thio-alpha-D-digitoxose; dTDP-3-O-methyl-beta-L-rhamnose; dTDP-4-oxo-alpha-D-xylose; dTDP-4-oxo-2-deoxy-alpha-D-pentos-2-ene; dTDP-4-oxo-2-deoxy-beta-L-xylose; dTDP-4-amino-2,4-dideoxy-beta-L-xylose; dTDP-4-methylamino-2,4-dideoxy-beta-L-xylose; dTDP-4-ethylamino-3-O-methyl-2,4-dideoxy-L-threo-pentopyranose; dTDP-3-methyl-4-oxo-alpha-D-ribopyranose; dTDP-madurosamine

Related pathways:
Novobiocin biosynthesis; Amino sugar and nucleotide sugar metabolism; Streptomycin biosynthesis
